DENND5B: predicted functional interactions
Reactome functional interaction network. Organism: Homo sapiens.

DENND5B has a predicted functional interaction (classifier score) with DENND5A (0.91).